Valine, leucine, and isoleucine metabolism in Paracoccus halophilus JCM 14014
Subsystem of EMBL GEMs Paracoccus halophilus JCM 14014, a genome-scale metabolic model of Paracoccus halophilus JCM 14014. It holds 15 reactions and 17 genes.
The model file names no subsystems; reactions are grouped by the subsystem or pathway that their identifiers have in BiGG, VMH, KEGG or MetaCyc, so a group may be only a fragment of its pathway.

- H+ + 2 Pyruvate → (S)-2-Acetolactate + CO2 in the cytosol. Acetolactate synthase (EC 2.2.1.6), encoded by WP_036738966.1 and WP_036739096.1.
- (R)-2,3-Dihydroxy-3-methylbutanoate + NADP+ ⇌ (S)-2-Acetolactate + H+ + NADPH in the cytosol. Ketol-acid reductoisomerase (2,3-dihydroxy-3-methylbutanoate) (EC 1.1.1.86), encoded by WP_036741435.1.
- (R)-2,3-Dihydroxy-3-methylbutanoate → 3-Methyl-2-oxobutanoate + H2O in the cytosol. Dihydroxy-acid dehydratase (2,3-dihydroxy-3-methylbutanoate) (EC 4.2.1.9), encoded by WP_036738531.1 or WP_036740414.1 or WP_036742841.1 or WP_052081364.1.
- 3-Methyl-2-oxobutanoate + Acetyl-CoA + H2O → 3-Carboxy-3-hydroxy-4-methylpentanoate + CoA + H+ in the cytosol. 2-isopropylmalate synthase (EC 2.3.3.13), encoded by WP_036738680.1 or WP_036738718.1.
- 2-Isopropylmaleate + H2O ⇌ 3-Carboxy-3-hydroxy-4-methylpentanoate in the cytosol. 2-isopropylmalate hydratase (EC 4.2.1.33), encoded by WP_036743464.1 or (WP_036743464.1 and WP_036743466.1).
- 2-Oxoglutarate + L-Valine ⇌ 3-Methyl-2-oxobutanoate + L-Glutamate in the cytosol. Valine transaminase (EC 2.6.1.6), encoded by WP_036740985.1.
- 2-Oxoglutarate + L-Isoleucine ⇌ (S)-3-Methyl-2-oxopentanoate + L-Glutamate in the cytosol. Isoleucine transaminase (EC 2.6.1.42), encoded by WP_036740985.1.
- 4-Methyl-2-oxopentanoate + L-Glutamate → 2-Oxoglutarate + L-Leucine in the cytosol. Leucine transaminase (irreversible) (EC 2.6.1.67), encoded by WP_036740797.1 or WP_036740985.1.
- 3-Carboxy-2-hydroxy-4-methylpentanoate + NAD+ → 3-Carboxy-4-methyl-2-oxopentanoate + H+ + NADH in the cytosol. 3-isopropylmalate dehydrogenase (EC 1.1.1.85), encoded by WP_036742783.1.
- 3-Carboxy-4-methyl-2-oxopentanoate + H+ → 4-Methyl-2-oxopentanoate + CO2 in the cytosol. 2-Oxo-4-methyl-3-carboxypentanoate decarboxylation (EC 1.1.1.85), spontaneous (no gene).
- 3-Carboxy-2-hydroxy-4-methylpentanoate ⇌ 2-Isopropylmaleate + H2O in the cytosol. 3-isopropylmalate dehydratase (EC 4.2.1.33), encoded by WP_036743464.1 or (WP_036743464.1 and WP_036743466.1).
- L-Threonine → 2-Oxobutanoate + Ammonium in the cytosol. L-threonine deaminase (EC 4.3.1.19), encoded by WP_036740742.1 or WP_036740827.1 or WP_036741499.1.
- 2-Oxobutanoate + H+ + Pyruvate → (S)-2-Aceto-2-hydroxybutanoate + CO2 in the cytosol. 2-aceto-2-hydroxybutanoate synthase (EC 2.2.1.6), encoded by WP_036738966.1 and WP_036739096.1.
- (S)-2-Aceto-2-hydroxybutanoate + H+ + NADPH ⇌ (R)-2,3-Dihydroxy-3-methylpentanoate + NADP+ in the cytosol. Ketol-acid reductoisomerase (2-Acetolactate) (EC 1.1.1.86), encoded by WP_036741435.1.
- (R)-2,3-Dihydroxy-3-methylpentanoate → (S)-3-Methyl-2-oxopentanoate + H2O in the cytosol. Dihydroxy-acid dehydratase (2,3-dihydroxy-3-methylpentanoate) (EC 4.2.1.9), encoded by WP_036738531.1 or WP_036740414.1 or WP_036742841.1 or WP_052081364.1.